A KEGG organism pathway
Organism: Rathayibacter tritici (Prokaryotes > Bacteria > Actinomycetota > Rathayibacter)
Projected from a reference pathway through KEGG orthologs, so not all of it need apply to this organism.
Only part of this genome's gene assignments is listed here.

Reaction sequence 1
1. L-Serine <=> O-Acetyl-L-serine. L-Serine + Acetyl-CoA <=> O-Acetyl-L-serine + CoA (R00586, EC 2.3.1.30). Catalysed by serine O-acetyltransferase: A6122_2387.
2. O-Acetyl-L-serine + Hydrogen sulfide => L-Cysteine. O-Acetyl-L-serine + Hydrogen sulfide <=> L-Cysteine + Acetate (R00897, EC 2.5.1.47). Catalysed by cysteine synthase: A6122_2388.

Reaction sequence 2 (genes listed for only part of it)
1. L-Aspartate => 4-Phospho-L-aspartate. ATP + L-Aspartate <=> ADP + 4-Phospho-L-aspartate (R00480, EC 2.7.2.4). Catalysed by aspartate kinase: A6122_2163.
2. 4-Phospho-L-aspartate => L-Aspartate 4-semialdehyde. L-Aspartate 4-semialdehyde + Orthophosphate + NADP+ <=> 4-Phospho-L-aspartate + NADPH + H+ (R02291, EC 1.2.1.11). Catalysed by aspartate-semialdehyde dehydrogenase: A6122_2162.
3. L-Aspartate 4-semialdehyde <=> L-Homoserine. L-Homoserine + NAD+ <=> L-Aspartate 4-semialdehyde + NADH + H+ (R01773, EC 1.1.1.3). Catalysed by homoserine dehydrogenase: A6122_1754. Alternatively: L-Homoserine + NADP+ <=> L-Aspartate 4-semialdehyde + NADPH + H+ (R01775, EC 1.1.1.3). Catalysed by homoserine dehydrogenase: A6122_1754.
4. L-Homoserine <=> O-Succinyl-L-homoserine. Succinyl-CoA + L-Homoserine <=> CoA + O-Succinyl-L-homoserine (R01777, EC 2.3.1.46). Catalysed by homoserine O-acetyltransferase/O-succinyltransferase: A6122_1860.
5. O-Succinyl-L-homoserine => L-Cystathionine. O-Succinyl-L-homoserine + L-Cysteine <=> L-Cystathionine + Succinate (R03260, EC 2.5.1.48). Catalysed by cystathionine gamma-synthase: A6122_2264.
6. From the product of step 3: L-Homoserine => O-Phospho-L-homoserine. ATP + L-Homoserine <=> ADP + O-Phospho-L-homoserine (R01771, EC 2.7.1.39). Catalysed by homoserine kinase: A6122_1752.
7. O-Phospho-L-homoserine => L-Cystathionine. Reaction R13363.
8. L-Cystathionine => L-Homocysteine. Reaction R01286.
9. L-Homocysteine => L-Methionine. 5-Methyltetrahydropteroyltri-L-glutamate + L-Homocysteine <=> Tetrahydropteroyltri-L-glutamate + L-Methionine (R04405, EC 2.1.1.14). Catalysed by 5-methyltetrahydropteroyltriglutamate--homocysteine methyltransferase: A6122_1007.

Reaction sequence 3 (genes listed for only part of it)
1. L-Methionine => S-Adenosyl-L-methionine. Orthophosphate + Diphosphate + S-Adenosyl-L-methionine <=> ATP + L-Methionine + H2O (R00177, EC 2.5.1.6). Catalysed by S-adenosylmethionine synthetase: A6122_1201.
2. S-Adenosyl-L-methionine => S-Adenosyl-L-homocysteine. S-Adenosyl-L-methionine + DNA cytosine <=> S-Adenosyl-L-homocysteine + 5-Methylcytosine in DNA (R04858, EC 2.1.1.37). Catalysed by DNA (cytosine-5)-methyltransferase 1: A6122_0175, A6122_0243.
3. S-Adenosyl-L-homocysteine => L-Homocysteine. Reaction R00192.
4. L-Serine + L-Homocysteine => L-Cystathionine. L-Serine + L-Homocysteine <=> L-Cystathionine + H2O (R01290, EC 4.2.1.22). Catalysed by cystathionine beta-synthase: A6122_2265.

Reaction sequence 4 (genes listed for only part of it)
1. L-Methionine => S-Adenosyl-L-methionine. Reaction R00177 (A6122_1201), as in step 1 of reaction sequence 3.
2. S-Adenosyl-L-methionine => S-Adenosyl-L-homocysteine. Reaction R10404.
3. S-Adenosyl-L-homocysteine => S-Ribosyl-L-homocysteine. S-Adenosyl-L-homocysteine + H2O <=> S-Ribosyl-L-homocysteine + Adenine (R00194, EC 3.2.2.9). Catalysed by adenosylhomocysteine nucleosidase: A6122_0041.
4. S-Ribosyl-L-homocysteine => L-Homocysteine. S-Ribosyl-L-homocysteine <=> (S)-4,5-Dihydroxypentane-2,3-dione + L-Homocysteine (R01291, EC 4.4.1.21). Catalysed by S-ribosylhomocysteine lyase: A6122_0040.
5. L-Homocysteine => L-Cystathionine. Reaction R10305.
6. L-Cystathionine <=> L-Cysteine. Reaction R01001.

Further reactions
* 5'-Methylthioadenosine => 5-Methylthio-D-ribose. 5'-Methylthioadenosine + H2O <=> Adenine + 5-Methylthio-D-ribose (R01401, EC 3.2.2.9). Catalysed by adenosylhomocysteine nucleosidase: A6122_0041.
* Methanethiol => L-Methionine. O-Acetyl-L-homoserine + Methanethiol <=> L-Methionine + Acetate (R00651, EC 2.5.1.49). Catalysed by O-acetylhomoserine (thiol)-lyase: A6122_0795, A6122_1859, A6122_2010.
* L-Homocysteine => L-Methionine. S-Methyl-L-methionine + L-Homocysteine <=> 2 L-Methionine (R11063, EC 2.1.1.10). Catalysed by homocysteine S-methyltransferase: A6122_1681.
* L-Homoserine => O-Acetyl-L-homoserine. Acetyl-CoA + L-Homoserine <=> CoA + O-Acetyl-L-homoserine (R01776, EC 2.3.1.31). Catalysed by homoserine O-acetyltransferase/O-succinyltransferase: A6122_1860.
* O-Acetyl-L-homoserine => L-Homocysteine. O-Acetyl-L-homoserine + Hydrogen sulfide <=> L-Homocysteine + Acetate (R01287, EC 2.5.1.49). Catalysed by O-acetylhomoserine (thiol)-lyase: A6122_0795, A6122_1859, A6122_2010.
* O-Acetyl-L-homoserine => L-Homocysteine. O-Acetyl-L-homoserine + Thiosulfate + Thioredoxin + H+ <=> L-Homocysteine + Sulfite + Thioredoxin disulfide + Acetate (R02026). Catalysed by cystathionine gamma-synthase: A6122_2264; O-acetylhomoserine (thiol)-lyase: A6122_0795, A6122_1859, A6122_2010.
* O-Acetyl-L-homoserine => L-Cystathionine. O-Acetyl-L-homoserine + L-Cysteine <=> L-Cystathionine + Acetate (R03217, EC 2.5.1.48). Catalysed by cystathionine gamma-synthase: A6122_2264.
* O-Succinyl-L-homoserine => 2-Oxobutanoate. O-Succinyl-L-homoserine + H2O <=> 2-Oxobutanoate + Succinate + Ammonia (R00999, EC 2.5.1.48). Catalysed by cystathionine gamma-synthase: A6122_2264.
* 2-Oxobutanoate <=> (S)-2-Aminobutanoate. (S)-2-Aminobutanoate + 2-Oxoglutarate <=> 2-Oxobutanoate + L-Glutamate (R10991, EC 2.6.1.42). Catalysed by branched-chain amino acid aminotransferase: A6122_0931.
* O-Succinyl-L-homoserine => L-Homocysteine. O-Succinyl-L-homoserine + Hydrogen sulfide <=> L-Homocysteine + Succinate (R01288, EC 2.5.1.48). Catalysed by cystathionine gamma-synthase: A6122_2264.
* 3-Sulfino-L-alanine => 3-Sulfinylpyruvate. 3-Sulfino-L-alanine + 2-Oxoglutarate <=> 3-Sulfinylpyruvate + L-Glutamate (R02619, EC 2.6.1.1). Catalysed by aspartate aminotransferase: A6122_0638, A6122_2312.
* Mercaptopyruvate => Pyruvate. Mercaptopyruvate + Thioredoxin <=> Hydrogen sulfide + Pyruvate + Thioredoxin disulfide (R03105, EC 2.8.1.2). Catalysed by thiosulfate/3-mercaptopyruvate sulfurtransferase: A6122_0790, A6122_1066, A6122_1351.
* L-Cysteine <=> Mercaptopyruvate. L-Cysteine + 2-Oxoglutarate <=> Mercaptopyruvate + Glutamate (R00896, EC 2.6.1.1). Catalysed by aspartate aminotransferase: A6122_0638, A6122_2312.
* L-Cysteate <=> 3-Sulfopyruvate. L-Cysteate + 2-Oxoglutarate <=> 3-Sulfopyruvate + L-Glutamate (R02433, EC 2.6.1.1). Catalysed by aspartate aminotransferase: A6122_0638, A6122_2312.
* L-Serine => Dehydroalanine. L-Serine <=> Dehydroalanine + H2O (R00590, EC 4.3.1.17). Catalysed by L-serine dehydratase: A6122_0791.
* O-Phospho-L-serine <=> 3-Phosphonooxypyruvate. O-Phospho-L-serine + 2-Oxoglutarate <=> 3-Phosphonooxypyruvate + L-Glutamate (R04173, EC 2.6.1.52). Catalysed by phosphoserine aminotransferase: A6122_0754.
* 3-Phosphonooxypyruvate <=> 3-Phospho-D-glycerate. 3-Phospho-D-glycerate + NAD+ <=> 3-Phosphonooxypyruvate + NADH + H+ (R01513, EC 1.1.1.95). Catalysed by D-3-phosphoglycerate dehydrogenase / 2-oxoglutarate reductase: A6122_0916.
* O-Phospho-L-serine => L-Cysteine. O-Phospho-L-serine + Hydrogen sulfide <=> L-Cysteine + Orthophosphate (R07274, EC 2.5.1.47). Catalysed by cysteine synthase: A6122_2388.
* (2R)-3-Sulfolactate <=> 3-Sulfopyruvate. (2R)-3-Sulfolactate + NAD+ <=> 3-Sulfopyruvate + NADH + H+ (R07136, EC 1.1.1.37). Catalysed by malate dehydrogenase: A6122_2499.

This pathway is Cysteine and methionine metabolism - Rathayibacter tritici.
KEGG pathway rtn00270
Class: Metabolism > Amino acid metabolism

Cysteine and methionine are sulfur-containing amino acids. Cysteine is synthesized from serine through different pathways in different organism groups. In bacteria and plants, cysteine is converted from serine (via acetylserine) by transfer of hydrogen sulfide. In animals, methionine-derived homocysteine is used as sulfur source and its condensation product with serine (cystathionine) is converted to cysteine. Cysteine is metabolized to pyruvate in multiple routes. Methionine is an essential amino acid, which animals cannot synthesize. In bacteria and plants, methionine is synthesized from aspartate. S-Adenosylmethionine (SAM), synthesized from methionine and ATP, is a methyl group donor in many important transfer reactions including DNA methylation for regulation of gene expression. SAM may also be used to regenerate methionine in the methionine salvage pathway.

Modules complete in this genome
* Cysteine biosynthesis, serine => cysteine (M00021)
